Organism: Rosa chinensis
Source: RchinensisCyc enzyme list, placed on PMN pathways by enzyme name (computationally predicted pathway/genome database)

Reaction steps:
1. L-glutamate + H2O + NAD+ => 2-oxoglutarate + ammonium + NADH + H+ (EC 1.4.1.2)
   enzyme: NAD-dependent glutamate dehydrogenase, encoded by RcHm_v2.0_Chr3g0497101, RcHm_v2.0_Chr1g0373211, RcHm_v2.0_Chr7g0205521

Genes (3): RcHm_v2.0_Chr3g0497101, RcHm_v2.0_Chr1g0373211, RcHm_v2.0_Chr7g0205521

This is the pathway L-glutamate degradation I

Identifier: GLUTAMATE-DEG1-PWY
Synonyms: GDH shunt
Pathway class: L-glutamate Degradation
Evidence in the reference record: computational

Summary (from the reference record of this pathway):
Plants have evolved to capture available carbon and nitrogen and to maintain the balance of the two to meet different needs of cells for carbon and nitrogen compounds. The ammonia assimilation cycle, involving glutamine synthetase and glutamate synthase, and the glutamate dehydrogenase shunt (GDH shunt) play important roles in the maintenance of carbon and nitrogen balance. The former stores extra nitrogen in the form of glutamate, the latter returns carbons in the amino acid back to carbon metabolism. Under severe carbon shortage conditions, glutamate is converted to 2-oxoglutarate via the GDH shunt. 2-oxoglutarate then enters the TCA cycle and carbon metabolism. Plants lacking the capability of operating the GDH shunt, such as the glutamate dehydrogenase null mutants, have inhibited growth, especially under stress when carbon metabolism is in intense demand[PMID 8643469]. The GDH shunt is also thought to provide a means in maintaining the internal glutamate concentration which was shown remarkably constant in Arabidopsis leaves. The only enzyme involved in the GDH shunt, glutamate dehydrogenase, is NADH-dependent and is located in the mitochondria.
